# Secondary metabolism > phenolics > flavonoid biosynthesis > polyketide/acetate pathway > acetyl-CoA carboxylase (ACC)

Organism: Vaccinium macrocarpon
Source: MapMan bin assignment (PLAZA 5.0)

Genes assigned to this bin (1):
- vmacro04766

Identifier: 9.2.2.1.4
Parent bin: Secondary metabolism > phenolics > flavonoid biosynthesis > polyketide/acetate pathway
